# Naphthalene degradation - Corynebacterium doosanense
KEGG pathway cdo00626
Organism: Corynebacterium doosanense (Prokaryotes > Bacteria > Actinomycetota > Corynebacterium)
Derived from the reference map by orthology, which does not show that the pathway is active here.
Class: Metabolism > Xenobiotics biodegradation and metabolism

Reactions
* 1-Hydroxymethylnaphthalene => 1-Naphthaldehyde. 1-Hydroxymethylnaphthalene + NAD+ <=> 1-Naphthaldehyde + NADH + H+ (R06917, EC 1.1.1.1). Catalysed by alcohol dehydrogenase, propanol-preferring: CDOO_00295.
* (2-Naphthyl)methanol => 2-Naphthaldehyde. (2-Naphthyl)methanol + NAD+ <=> 2-Naphthaldehyde + NADH + H+ (R06927, EC 1.1.1.1). Catalysed by alcohol dehydrogenase, propanol-preferring: CDOO_00295.
